Organism: Caldinitratiruptor microaerophilus JCM 16183, genome GCF_025999835.1 (Clostridia); 2 of 2 orthologous groups of one pathway present.

- AceA, Isocitrate lyase (COG2224; EC 4.1.3.1): caldi_RS07905 (WP_264844557.1, 437 aa)
- AceB, Malate synthase (COG2225; EC 2.3.3.9): caldi_RS07910 (WP_264844558.1, 531 aa)

Pathway or system: TCA cycle, glyoxylate bypass.
